A KEGG organism pathway
Organism: Eurypyga helias (sunbittern) (Eukaryotes > Animals > Birds > other Neoaves)
The steps and any description are KEGG's general ones. This genome's genes are matched to them by orthology.

## Interactions and regulation (reference wiring, genes placed by orthology)
- Key: -> activation, -| inhibition, => induced expression, =| repressed expression, --- binding, -+- dissociation, ..> indirect effect, -/- lost interaction, ... state change.
- Calcium cation --- GUCA1B group (GUCA1B, GUCA1A, 104504532 [GUCA1], 104512709 [GUCA1])
- GUCA1B group -| GUCY2F
- GUCY2F -> 3',5'-Cyclic GMP
- Calcium cation --- CALML4 group (CALML4, 104505134 [CALM], 104505607 [CALM], 104507275 [CALM], 104509094 [CALM])
- CALML4 group -| CNGA1
- 3',5'-Cyclic GMP --- CNGA1
- 104504199 [GRK1_7] -| RHO/104514959 [RHO] (phosphorylation)
- RHO/104514959 [RHO] -> 104504669 [GNB1]
- 104504669 [GNB1] -> PDE6B
- SAG -| RHO/104514959 [RHO]
- RGS9 -| 104504669 [GNB1]
- Magnesium cation --- GUCA1B group
- GUCA1B group -> GUCY2F
- RHO/104514959 [RHO] --- 11-cis-Retinal
- Retinal --- RHO/104514959 [RHO]
- 3',5'-Cyclic GMP -+- CNGA1

## Genes
- RHO (104509731): rhodopsin [K04250]
- 104514959: green-sensitive opsin [K04250]
- 104504199: G protein-coupled receptor kinase 7B-like [K00909; EC 2.7.11.14]
- SAG (104507826): S-arrestin [K19627]
- 104504669: guanine nucleotide-binding protein G(I)/G(S)/G(T) subunit beta-1 [K04536]
- RGS9 (104510611): regulator of G-protein signaling 9 [K13765]
- PDE6B (104502934): rod cGMP-specific 3',5'-cyclic phosphodiesterase subunit beta [K13756; EC 3.1.4.35]
- GUCY2F (104513905): retinal guanylyl cyclase 2 [K12322; EC 4.6.1.2]
- 104504532: guanylyl cyclase-activating protein 3-like [K08328]
- GUCA1B (104507340): guanylyl cyclase-activating protein 2 [K08328]
- GUCA1A (104507342): guanylyl cyclase-activating protein 1 [K08328]
- 104512709: guanylyl cyclase-activating protein 1-like [K08328]
- 104514595: sodium/potassium/calcium exchanger 1 [K13749]
- 104505134: LOW QUALITY PROTEIN: calmodulin-A-like [K02183]
- 104505607: LOW QUALITY PROTEIN: calmodulin-A-like [K02183]
- 104507275: calmodulin-A [K02183]
- 104509094: LOW QUALITY PROTEIN: calmodulin, striated muscle-like [K02183]
- CALML4 (104511963): calmodulin-like protein 4 [K02183]
- CNGA1 (104505229): LOW QUALITY PROTEIN: cGMP-gated cation channel alpha-1 [K04948]

The pathway described above: Phototransduction - Eurypyga helias (sunbittern)
KEGG pathway ehs04744
Class: Organismal Systems > Sensory system
